Pathway: Folate biosynthesis - Zea mays (maize)
KEGG pathway zma00790
Organism: Zea mays (maize) (Eukaryotes > Plants > Monocots > Grass family)
Projected from a reference pathway through KEGG orthologs, so not all of it need apply to this organism.
Class: Metabolism > Metabolism of cofactors and vitamins

## Tetrahydrofolate biosynthesis, GTP => THF (module M00126, complete in this genome)
Step 1: GTP => Formamidopyrimidine nucleoside triphosphate. GTP + H2O <=> Formamidopyrimidine nucleoside triphosphate (R00428, EC 3.5.4.16). Catalysed by GTP cyclohydrolase IA: 100193984, 100283069.
Step 2: Formamidopyrimidine nucleoside triphosphate => 2,5-Diaminopyrimidine nucleoside triphosphate. Formamidopyrimidine nucleoside triphosphate + H2O <=> 2,5-Diaminopyrimidine nucleoside triphosphate + Formate (R05046, EC 3.5.4.16). Catalysed by GTP cyclohydrolase IA: 100193984, 100283069.
Step 3: 2,5-Diaminopyrimidine nucleoside triphosphate <=> 2,5-Diamino-6-(5'-triphosphoryl-3',4'-trihydroxy-2'-oxopentyl)-amino-4-oxopyrimidine (R05048, EC 3.5.4.16). Catalysed by GTP cyclohydrolase IA: 100193984, 100283069.
Step 4: 2,5-Diamino-6-(5'-triphosphoryl-3',4'-trihydroxy-2'-oxopentyl)-amino-4-oxopyrimidine => 7,8-Dihydroneopterin 3'-triphosphate. 7,8-Dihydroneopterin 3'-triphosphate + H2O <=> 2,5-Diamino-6-(5'-triphosphoryl-3',4'-trihydroxy-2'-oxopentyl)-amino-4-oxopyrimidine (R04639, EC 3.5.4.16). Catalysed by GTP cyclohydrolase IA: 100193984, 100283069.
Step 5: 7,8-Dihydroneopterin 3'-triphosphate => Dihydroneopterin phosphate. Reaction R04638. No gene is listed for this step.
Step 6: Dihydroneopterin phosphate => 7,8-Dihydroneopterin. Reaction R04621. No gene is listed for this step.
* Alternative to steps 5-6: 7,8-Dihydroneopterin 3'-triphosphate => 7,8-Dihydroneopterin. 7,8-Dihydroneopterin 3'-triphosphate + 3 H2O <=> 7,8-Dihydroneopterin + 3 Orthophosphate (R04620, EC 3.1.3.1). Catalysed by alkaline phosphatase D: 100282921.
Step 7: 7,8-Dihydroneopterin => 6-(Hydroxymethyl)-7,8-dihydropterin. 7,8-Dihydroneopterin <=> Glycolaldehyde + 6-(Hydroxymethyl)-7,8-dihydropterin (R03504, EC 4.1.2.25). Catalysed by 7,8-dihydroneopterin aldolase/epimerase/oxygenase: 100280848, 103643202.
Step 8: 6-(Hydroxymethyl)-7,8-dihydropterin => 6-Hydroxymethyl-7,8-dihydropterin diphosphate. ATP + 6-(Hydroxymethyl)-7,8-dihydropterin <=> AMP + 6-Hydroxymethyl-7,8-dihydropterin diphosphate (R03503, EC 2.7.6.3). Catalysed by 2-amino-4-hydroxy-6-hydroxymethyldihydropteridine diphosphokinase / dihydropteroate synthase: 100280079.
Step 9: From the product of step 7: 6-(Hydroxymethyl)-7,8-dihydropterin => Dihydropteroate. 6-(Hydroxymethyl)-7,8-dihydropterin + 4-Aminobenzoate <=> Dihydropteroate + H2O (R03066, EC 2.5.1.15). Catalysed by 2-amino-4-hydroxy-6-hydroxymethyldihydropteridine diphosphokinase / dihydropteroate synthase: 100280079.
Step 10: From the product of step 8: 6-Hydroxymethyl-7,8-dihydropterin diphosphate => Dihydropteroate. 6-Hydroxymethyl-7,8-dihydropterin diphosphate + 4-Aminobenzoate <=> Diphosphate + Dihydropteroate (R03067, EC 2.5.1.15). Catalysed by 2-amino-4-hydroxy-6-hydroxymethyldihydropteridine diphosphokinase / dihydropteroate synthase: 100280079.
Step 11: Dihydropteroate => Dihydrofolate. ATP + Dihydropteroate + L-Glutamate <=> ADP + Orthophosphate + Dihydrofolate (R02237, EC 6.3.2.12, 6.3.2.17). Catalysed by folylpolyglutamate synthase: 100194131, 100285702; dihydrofolate synthase: 100285263, 103650558.
Step 12: Dihydrofolate <=> Tetrahydrofolate. Tetrahydrofolate + NAD+ <=> Dihydrofolate + NADH + H+ (R00936, EC 1.5.1.3). Catalysed by dihydrofolate reductase / thymidylate synthase: 100286018, 103644908, 103653497, 541707. Alternatively: Tetrahydrofolate + NADP+ <=> Dihydrofolate + NADPH + H+ (R00939, EC 1.5.1.3). Catalysed by dihydrofolate reductase / thymidylate synthase: 100286018, 103644908, 103653497, 541707.

## Molybdenum cofactor biosynthesis, GTP => molybdenum cofactor (module M00880, complete in this genome)
Step 1: GTP => (8S)-3',8-Cyclo-7,8-dihydroguanosine 5'-triphosphate. GTP + S-Adenosyl-L-methionine + Reduced acceptor <=> (8S)-3',8-Cyclo-7,8-dihydroguanosine 5'-triphosphate + 5'-Deoxyadenosine + L-Methionine + Acceptor (R09394, EC 4.1.99.22). Catalysed by GTP 3',8-cyclase: 100272516.
Step 2: (8S)-3',8-Cyclo-7,8-dihydroguanosine 5'-triphosphate => Precursor Z. (8S)-3',8-Cyclo-7,8-dihydroguanosine 5'-triphosphate + H2O <=> Precursor Z + Diphosphate (R11372, EC 4.6.1.17). Catalysed by cyclic pyranopterin monophosphate synthase: 100282527.
Step 3: Precursor Z => Molybdopterin. Precursor Z + 2 Thiocarboxy-[sulfur-carrier protein] <=> Molybdopterin + 2 Sulfur-carrier protein (R09395, EC 2.8.1.12). Catalysed by molybdopterin synthase catalytic subunit: 100284923.
Step 4: Molybdopterin => Adenylated molybdopterin. ATP + Molybdopterin <=> Diphosphate + Adenylated molybdopterin (R09726, EC 2.7.7.75). Catalysed by gephyrin: 100382050, 103645808.
Step 5: Adenylated molybdopterin => Molybdoenzyme molybdenum cofactor. Adenylated molybdopterin + Molybdate <=> Molybdoenzyme molybdenum cofactor + AMP + H2O (R09735, EC 2.10.1.1). Catalysed by gephyrin: 100382050, 103645808.

## Further reactions
* GTP => 2,5-Diamino-6-(5-phospho-D-ribosylamino)pyrimidin-4(3H)-one. GTP + 4 H2O <=> Formate + 2,5-Diamino-6-(5-phospho-D-ribosylamino)pyrimidin-4(3H)-one + 2 Orthophosphate (R00425, EC 3.5.4.25). Catalysed by 3,4-dihydroxy 2-butanone 4-phosphate synthase / GTP cyclohydrolase II: 100282823, 100304324, 100383821.
* 7,8-Dihydroneopterin => 7,8-Dihydroxanthopterin. 7,8-Dihydroneopterin + Oxygen <=> 7,8-Dihydroxanthopterin + Formate + Glycolaldehyde (R11037, EC 1.13.11.81). Catalysed by 7,8-dihydroneopterin aldolase/epimerase/oxygenase: 100280848, 103643202.
* 7,8-Dihydroneopterin <=> 7,8-Dihydromonapterin (R11073, EC 5.1.99.8). Catalysed by 7,8-dihydroneopterin aldolase/epimerase/oxygenase: 100280848, 103643202.
* Dihydrofolate <=> Folate. Dihydrofolate + NAD+ <=> Folate + NADH + H+ (R02235, EC 1.5.1.3). Catalysed by dihydrofolate reductase / thymidylate synthase: 100286018, 103644908, 103653497, 541707.
* Folate => Tetrahydrofolate. Tetrahydrofolate + 2 NAD+ <=> Folate + 2 NADH + 2 H+ (R00937, EC 1.5.1.3). Catalysed by dihydrofolate reductase / thymidylate synthase: 100286018, 103644908, 103653497, 541707.
* Tetrahydrofolate <=> THF-L-glutamate. ATP + Tetrahydrofolate + L-Glutamate <=> ADP + Orthophosphate + THF-L-glutamate (R00942, EC 6.3.2.17). Catalysed by folylpolyglutamate synthase: 100194131, 100285702.
* Folate => Tetrahydrofolate. Tetrahydrofolate + 2 NADP+ <=> Folate + 2 NADPH + 2 H+ (R00940, EC 1.5.1.3). Catalysed by dihydrofolate reductase / thymidylate synthase: 100286018, 103644908, 103653497, 541707.
* Dihydrofolate <=> Folate. Dihydrofolate + NADP+ <=> Folate + NADPH + H+ (R02236, EC 1.5.1.3). Catalysed by dihydrofolate reductase / thymidylate synthase: 100286018, 103644908, 103653497, 541707.
* 6-Pyruvoyltetrahydropterin => 6-Lactoyl-5,6,7,8-tetrahydropterin. 6-Lactoyl-5,6,7,8-tetrahydropterin + NADP+ <=> 6-Pyruvoyltetrahydropterin + NADPH + H+ (R04285, EC 1.1.1.184). Catalysed by carbonyl reductase 1: 100194367, 100383092, 100383687, 103653744.
* 4a-Hydroxytetrahydrobiopterin => Dihydrobiopterin. 4a-Hydroxytetrahydrobiopterin <=> Dihydrobiopterin + H2O (R04734, EC 4.2.1.96). Catalysed by 4a-hydroxytetrahydrobiopterin dehydratase: 100282599.
* Sepiapterin => 7,8-Dihydrobiopterin. 7,8-Dihydrobiopterin + NADP+ <=> Sepiapterin + NADPH + H+ (R02975, EC 1.1.1.184). Catalysed by carbonyl reductase 1: 100194367, 100383092, 100383687, 103653744.
* Molybdoenzyme molybdenum cofactor => Thio-molybdenum cofactor. Molybdoenzyme molybdenum cofactor + L-Cysteine + Reduced acceptor + H+ <=> Thio-molybdenum cofactor + L-Alanine + H2O + Acceptor (R11583, EC 2.8.1.9). Catalysed by molybdenum cofactor sulfurtransferase: 103629655, 103638882.
* Chorismate => 4-Amino-4-deoxychorismate. Chorismate + L-Glutamine <=> 4-Amino-4-deoxychorismate + L-Glutamate (R01716, EC 2.6.1.85). Catalysed by para-aminobenzoate synthetase: 103629593.
* 4-Amino-4-deoxychorismate => 4-Aminobenzoate. 4-Amino-4-deoxychorismate <=> 4-Aminobenzoate + Pyruvate (R05553, EC 4.1.3.38). Catalysed by 4-amino-4-deoxychorismate lyase: 100192017, 103626932.
* THF-polyglutamate <=> THF-polyglutamate. ATP + THF-polyglutamate(n) + L-Glutamate <=> ADP + Orthophosphate + THF-polyglutamate(n+1) (R04241, EC 6.3.2.17). Catalysed by folylpolyglutamate synthase: 100194131, 100285702.
* THF-polyglutamate => Tetrahydrofolate. THF-polyglutamate + (n-1) H2O <=> Tetrahydrofolate + (n-1) L-Glutamate (R04242, EC 3.4.19.9). Catalysed by gamma-glutamyl hydrolase: 100274493.

## Compounds on the reference map, across all species
GTP; Tetrahydrofolate; 5-Phospho-alpha-D-ribose 1-diphosphate; 4-Hydroxybenzoate; Chorismate; Glycolaldehyde; Dihydrobiopterin; Tetrahydrobiopterin; Dihydrofolate; Folate; 4-Aminobenzoate; Sepiapterin; Dihydropteroate; 5,6,7,8-Tetrahydromethanopterin; 6-(Hydroxymethyl)-7,8-dihydropterin; 2,5-Diamino-6-(5-phospho-D-ribosylamino)pyrimidin-4(3H)-one; Pyrimidodiazepine; 7,8-Dihydrobiopterin; THF-polyglutamate; 6-Pyruvoyltetrahydropterin; 6-Lactoyl-5,6,7,8-tetrahydropterin; 6-Hydroxymethyl-7,8-dihydropterin diphosphate; 7,8-Dihydroneopterin; 7,8-Dihydroneopterin 3'-triphosphate; Formamidopyrimidine nucleoside triphosphate; 2,5-Diaminopyrimidine nucleoside triphosphate; Molybdopterin; Dihydroneopterin phosphate; Neopterin; 7,8-Dihydromethanopterin; 2,5-Diamino-6-(5'-triphosphoryl-3',4'-trihydroxy-2'-oxopentyl)-amino-4-oxopyrimidine; Biopterin; THF-L-glutamate; 4-Amino-4-deoxychorismate; 4a-Hydroxytetrahydrobiopterin; 7-Cyano-7-carbaguanine; 7-Aminomethyl-7-carbaguanine; Molybdoenzyme molybdenum cofactor; Precursor Z; Tetrahydrosarcinapterin; Adenylated molybdopterin; Guanylyl molybdenum cofactor; 6-Carboxy-5,6,7,8-tetrahydropterin; 7-Carboxy-7-carbaguanine; L-threo-Tetrahydrobiopterin; 4-(beta-D-Ribofuranosyl)aniline 5'-phosphate; N-[(7,8-Dihydropterin-6-yl)methyl]-4-(beta-D-ribofuranosyl)aniline 5'-phosphate; 7,8-Dihydroneopterin 2'-phosphate; 7,8-Dihydroneopterin 2',3'-cyclic phosphate; 5,6,7,8-Tetrahydromonapterin; 7,8-Dihydromonapterin; 7,8-Dihydroxanthopterin; 7,8-Dihydromonapterin 3'-triphosphate; 4-(beta-D-Ribofuranosyl)phenol 5'-phosphate; (8S)-3',8-Cyclo-7,8-dihydroguanosine 5'-triphosphate; Cytidylyl molybdenum cofactor; Thio-molybdenum cofactor; 6-(1'-Hydroxy-2'-oxopropyl)-tetrahydropterin

## Modules complete in this genome
* Tetrahydrofolate biosynthesis, GTP => THF (M00126)
* Molybdenum cofactor biosynthesis, GTP => molybdenum cofactor (M00880)

## Related pathways
* Purine metabolism; Phenylalanine, tyrosine and tryptophan biosynthesis; One carbon pool by folate

## References
* Nishizuka Y et al. [Cellular Functions and Metabolic Maps] (In Japanese) Tokyo Kagaku Dojin (1997)
* Schwarz G et al. Molybdenum cofactors, enzymes and pathways. Nature 460:839-47 (2009) doi:10.1038/nature08302
* Hanzelmann P and Schindelin H. Binding of 5'-GTP to the C-terminal FeS cluster of the radical S-adenosylmethionine enzyme MoaA provides insights into its mechanism. Proc Natl Acad Sci U S A 103:6829-34 (2006) doi:10.1073/pnas.0510711103
* Daniels JN et al. Crystal structure of a molybdopterin synthase-precursor Z complex: insight into its sulfur transfer mechanism and its role in molybdenum cofactor deficiency. Biochemistry 47:615-26 (2008) doi:10.1021/bi701734g
* Wuebbens MM and Rajagopalan KV. Mechanistic and mutational studies of Escherichia coli molybdopterin synthase clarify the final step of molybdopterin biosynthesis. J Biol Chem 278:14523-32 (2003) doi:10.1074/jbc.M300453200
* Werner ER et al. Tetrahydrobiopterin: biochemistry and pathophysiology. Biochem J 438:397-414 (2011) doi:10.1042/BJ20110293
* Iino T et al. Tetrahydrobiopterin is synthesized from 6-pyruvoyl-tetrahydropterin by the human aldo-keto reductase AKR1 family members. Arch Biochem Biophys 416:180-7 (2003) doi:10.1016/S0003-9861(03)00295-9
* Park YS et al. Human carbonyl and aldose reductases: new catalytic functions in tetrahydrobiopterin biosynthesis. Biochem Biophys Res Commun 175:738-44 (1991) PMID:1902669
